A KEGG organism pathway
Organism: Sanguibacter biliveldensis (Prokaryotes > Bacteria > Actinomycetota > Sanguibacter)
The steps and any description are KEGG's general ones. This genome's genes are matched to them by orthology.
Only part of this genome's gene assignments is listed here.

Genes:
* dnaK (SANBI_000422): molecular chaperone DnaK [K04043]
* groL (SANBI_003103): (GenBank) chaperonin GroEL [K04077; EC 5.6.1.7]

Name of this pathway: Integrated stress response (ISR) signaling pathway - Sanguibacter biliveldensis
KEGG pathway sbil04156
Class: Cellular Processes > Cell growth and death
